Peroxisome - Geodermatophilus obscurus
KEGG pathway gob04146
Organism: Geodermatophilus obscurus (Prokaryotes > Bacteria > Actinomycetota > Geodermatophilus)
Projected from a reference pathway through KEGG orthologs, so not all of it need apply to this organism.
Class: Cellular Processes > Transport and catabolism

[Genes]
  Gobs_2231: L-carnitine dehydratase/bile acid-inducible protein F [K01796; EC 5.1.99.4]
  Gobs_0304: acyl-CoA oxidase domain protein [K00232; EC 1.3.3.6]
  Gobs_1821: AMP-dependent synthetase and ligase [K01897; EC 6.2.1.3]
  Gobs_3330: AMP-dependent synthetase and ligase [K01897; EC 6.2.1.3]
  Gobs_4160: AMP-dependent synthetase and ligase [K01897; EC 6.2.1.3]
  Gobs_4583: AMP-dependent synthetase and ligase [K01897; EC 6.2.1.3]
  Gobs_4236: NAD(+) diphosphatase [K03426; EC 3.6.1.22]
  Gobs_3505: D-aspartate oxidase [K00273; EC 1.4.3.3]
  Gobs_4413: isocitrate dehydrogenase, NADP-dependent [K00031; EC 1.1.1.42]
  Gobs_5035: pyruvate carboxyltransferase [K01640; EC 4.1.3.4]
  Gobs_2125: Catalase [K03781; EC 1.11.1.6]
  Gobs_2380: superoxide dismutase copper/zinc binding protein [K04565; EC 1.15.1.1]
